MapMan bin: Carbohydrate metabolism > starch metabolism > degradation > phosphorylation > GWD glucan, water dikinase
Species: Cyanidioschyzon merolae
Database: MapMan bin assignment (Mercator4 X4, Ensembl Plants 39)
Identifier: 3.2.2.1.1
Parent bin: Carbohydrate metabolism > starch metabolism > degradation > phosphorylation

Genes assigned to this bin (1):
- CYME_CMT547C (starch associated protein R1)
